# Ubiquinone and other terpenoid-quinone biosynthesis - Methanocella arvoryzae
KEGG pathway rci00130
Organism: Methanocella arvoryzae (Prokaryotes > Archaea > Methanobacteriota > Methanocella)
Genes are placed on KEGG's reference pathway by orthology. The organism may not use every step.
Class: Metabolism > Metabolism of cofactors and vitamins

Ubiquinone (UQ), also called coenzyme Q, and plastoquinone (PQ) are electron carriers in oxidative phosphorylation and photosynthesis, respectively. The quinoid nucleus of ubiquinone is derived from the shikimate pathway; 4-hydroxybenzoate is directly formed from chorismate in bacteria, while it can be formed from either chorismate or tyrosine in yeast. The following biosynthesis of terpenoid moiety involves reactions of prenylation, decarboxylation, and three hydroxylations alternating with three methylations. The order of these reactions are somewhat different between bacteria and yeast. Phylloquinone (vitamin K1), menaquinone (vitamin K2), and tocopherol (vitamin E) are fat-soluble vitamins. Phylloquinone is a compound present in all photosynthetic plants serving as a cofactor for photosystem I-mediated electron transport. Menaquinone is an obligatory component of the electron-transfer pathway in bacteria.

Reactions:
  2-Methyl-6-phytylquinol => 2,3-Dimethyl-5-phytylquinol. 2-Methyl-6-phytylquinol + S-Adenosyl-L-methionine <=> 2,3-Dimethyl-5-phytylquinol + S-Adenosyl-L-homocysteine (R07501, EC 2.1.1.295). Catalysed by MPBQ/MSBQ methyltransferase: LRC129.
  6-Geranylgeranyl-2-methylbenzene-1,4-diol => 6-Geranylgeranyl-2,3-dimethylbenzene-1,4-diol. S-Adenosyl-L-methionine + 6-Geranylgeranyl-2-methylbenzene-1,4-diol <=> S-Adenosyl-L-homocysteine + 6-Geranylgeranyl-2,3-dimethylbenzene-1,4-diol (R10710, EC 2.1.1.295). Catalysed by MPBQ/MSBQ methyltransferase: LRC129.
  1,4-Dihydroxy-2-naphthoate + all-trans-Polyprenyl diphosphate => Demethylmenaquinol. all-trans-Polyprenyl diphosphate + 1,4-Dihydroxy-2-naphthoate <=> Demethylmenaquinol + Diphosphate + CO2 (R10757, EC 2.5.1.74). Catalysed by 1,4-dihydroxy-2-naphthoate polyprenyltransferase: menA-1 (RCIX2436), menA-2 (RCIX2657).
  4-Hydroxy-3-polyprenylbenzoate => 2-Polyprenylphenol. 2-Polyprenylphenol + CO2 <=> 4-Hydroxy-3-polyprenylbenzoate (R04985, EC 4.1.1.98). Catalysed by flavin prenyltransferase: RRC449.
  2-Methyl-6-solanyl-1,4-benzoquinol => Plastoquinol-9. S-Adenosyl-L-methionine + 2-Methyl-6-solanyl-1,4-benzoquinol <=> S-Adenosyl-L-homocysteine + Plastoquinol-9 (R10709, EC 2.1.1.295). Catalysed by MPBQ/MSBQ methyltransferase: LRC129.
  Phylloquinone => Phylloquinol. Phylloquinone + NADH + H+ <=> Phylloquinol + NAD+ (R03816, EC 1.6.5.2). Catalysed by NAD(P)H dehydrogenase (quinone): RCIX1586.
  Menaquinone => Menaquinol. Menaquinone + H+ + NADH <=> Menaquinol + NAD+ (R02964, EC 1.6.5.2). Catalysed by NAD(P)H dehydrogenase (quinone): RCIX1586.
